Fatty acid beta-oxidation in Actinomadura physcomitrii

Class: Lipid metabolism. Proteins placed by automatic annotation (unreviewed entries).

Other members. Genes: F8568_027395 (A0A6I4MK81)
